A KEGG organism pathway
Organism: Watersipora subatra (red ripple bryozoan) (Eukaryotes > Animals > other Protostomes > Bryozoa)
Projected from a reference pathway through KEGG orthologs, so not all of it need apply to this organism.
Only part of this genome's gene assignments is listed here.

[Reactions]
  4-Trimethylammoniobutanal => 4-Trimethylammoniobutanoate. 4-Trimethylammoniobutanal + NAD+ + H2O <=> 4-Trimethylammoniobutanoate + NADH + H+ (R03283, EC 1.2.1.3, 1.2.1.47). Catalysed by aldehyde dehydrogenase family 9 member A1: 137395212.

Name of this pathway: Lysine degradation - Watersipora subatra (red ripple bryozoan)
KEGG pathway wsb00310
Class: Metabolism > Amino acid metabolism
